Biotin biosynthesis in Chaetomium globosum CBS 148.51

Class: Cofactor biosynthesis. Proteins placed by automatic annotation (unreviewed entries).

Other members. Genes: CHGG_10100 (Q2GPK4), CHGG_00283 (Q2HHM1)
